One subsystem of EMBL GEMs Sanguibacteroides justesenii OUH 308042, a genome-scale metabolic model of Sanguibacteroides justesenii OUH 308042: 15 reactions and 14 genes.
The model file names no subsystems; reactions are grouped by the subsystem or pathway that their identifiers have in BiGG, VMH, KEGG or MetaCyc, so a group may be only a fragment of its pathway.

reaction | equation | compartment | EC | gene rule | PMID
Allantoate amidinohydrolase  reversible | Allantoate + H2O <=> (-)-Ureidoglycolate + Urea | cytosol | 3.5.3.4 | - | -
N-Formyl-L-glutamate amidohydrolase | H2O + N-Formyl-L-glutamate => Formate + L-Glutamate + 2 H+ | cytosol | 3.5.1.68 | - | -
Histidinol-phosphate transaminase | L-Glutamate + 3-(Imidazol-4-yl)-2-oxopropyl phosphate => 2-Oxoglutarate + L-Histidinol phosphate | cytosol | 2.6.1.9 | WP_041504664.1 or WP_041504770.1 or WP_041505095.1 | -
Histidinol-phosphatase | H2O + L-Histidinol phosphate => L-Histidinol + Phosphate | cytosol | 3.1.3.15 | WP_041502413.1 or WP_041505390.1 | -
Histidinol dehydrogenase | H2O + L-Histidinol + 2 NAD+ => 3 H+ + L-Histidine + 2 NADH | cytosol | 1.1.1.23 | WP_041504769.1 | -
Histidase r | L-Histidine => Ammonium + Urocanate | cytosol | 4.3.1.3 | WP_041504878.1 | -
Urocanase | H2O + Urocanate => 4-Imidazolone-5-propanoate | cytosol | 4.2.1.49 | WP_041504767.1 | -
Imidazolonepropionase | H2O + 4-Imidazolone-5-propanoate => H+ + N-Formimidoyl-L-glutamate | cytosol | 3.5.2.7 | WP_041503659.1 | -
Phosphoribosylpyrophosphate synthetase | ATP + Alpha-D-Ribose 5-phosphate <=> AMP + H+ + 5-Phospho-alpha-D-ribose 1-diphosphate | cytosol | 2.7.6.1 | WP_041503250.1 | -
ATP phosphoribosyltransferase | ATP + 5-Phospho-alpha-D-ribose 1-diphosphate => Diphosphate + 1-(5-Phosphoribosyl)-ATP | cytosol | 2.4.2.17 | WP_041502416.1 | -
Phosphoribosyl-ATP pyrophosphatase | H2O + 1-(5-Phosphoribosyl)-ATP => H+ + Diphosphate + 1-(5-Phosphoribosyl)-AMP | cytosol | 3.6.1.31 | WP_041504772.1 | -
Phosphoribosyl-AMP cyclohydrolase | H2O + 1-(5-Phosphoribosyl)-AMP => 1-(5-Phosphoribosyl)-5-[(5-phosphoribosylamino)methylideneamino]imidazole-4-carboxamide | cytosol | 3.5.4.19 | WP_041504772.1 | -
1-(5-phosphoribosyl)-5-[(5-phosphoribosylamino)methylideneamino)imidazole-4-carboxamide isomerase | 1-(5-Phosphoribosyl)-5-[(5-phosphoribosylamino)methylideneamino]imidazole-4-carboxamide <=> 5-[(5-phospho-1-deoxyribulos-1-ylamino)methylideneamino]-1-(5-phosphoribosyl)imidazole-4-carboxamide | cytosol | 5.3.1.16 | WP_052634393.1 | -
Imidazole-glycerol-3-phosphate synthase | L-Glutamine + 5-[(5-phospho-1-deoxyribulos-1-ylamino)methylideneamino]-1-(5-phosphoribosyl)imidazole-4-carboxamide => 5-Amino-1-(5-Phospho-D-ribosyl)imidazole-4-carboxamide + D-erythro-1-(Imidazol-4-yl)glycerol 3-phosphate + L-Glutamate + H+ | cytosol | 4.1.3.- | WP_041502410.1 | -
Imidazoleglycerol-phosphate dehydratase | D-erythro-1-(Imidazol-4-yl)glycerol 3-phosphate => H2O + 3-(Imidazol-4-yl)-2-oxopropyl phosphate | cytosol | 4.2.1.19 | WP_041502413.1 | -

Subsystem: Histidine metabolism